UDP-sugars interconversion

Organism: Prunus avium
Source: SweetcherryCyc enzyme list, placed on PMN pathways by enzyme name (computationally predicted pathway/genome database)

Reactions in order:
[UDP-β-L-rhamnose biosynthesis]
1. UDP-α-D-glucose => H2O + UDP-4-dehydro-6-deoxy-α-D-glucose (EC 4.2.1.76; UDP-GLUCOSE-46-DEHYDRATASE-RXN)
   enzyme: UDP-glucose 4,6-dehydratase, encoded by PAV_SC0000800.1_G1780.1.MK, PAV_SC0000352.1_G240.1.MK, PAV_SC0000428.1_G830.1.MK, PAV_SC0003835.1_G260.1.MK
2. UDP-4-dehydro-6-deoxy-α-D-glucose <=> UDP-4-dehydro-β-L-rhamnose (EC 5.1.3; RXN-18332)
   enzyme: UDP-4-dehydro-6-deoxy-alpha-D-glucose 3,5-epimerase, encoded by PAV_SC0000800.1_G1780.1.MK, PAV_SC0000107.1_G300.1.MK, PAV_SC0000352.1_G240.1.MK, PAV_SC0000428.1_G830.1.MK, PAV_SC0003835.1_G260.1.MK
3. UDP-4-dehydro-β-L-rhamnose + NADPH + H+ => UDP-β-L-rhamnose + NADP+ (EC 1.1.1; RXN-10740)
   enzyme: UDP-4-keto-rhamnose-4-keto-reductase, encoded by PAV_SC0000800.1_G1780.1.MK, PAV_SC0000107.1_G300.1.MK, PAV_SC0000352.1_G240.1.MK, PAV_SC0000428.1_G830.1.MK, PAV_SC0003835.1_G260.1.MK
[UDP-α-D-glucuronate biosynthesis (from UDP-glucose)]
4. UDP-α-D-glucose + H2O + 2 NAD+ => UDP-α-D-glucuronate + 2 NADH + 3 H+ (EC 1.1.1.22; UGD-RXN)
   enzyme: UDP-glucose 6-dehydrogenase, encoded by PAV_SC0000877.1_G1770.1.MK, PAV_SC0000928.1_G030.1.MK, PAV_SC0000220.1_G210.1.MK, PAV_SC0000023.1_G530.1.MK
[UDP-α-D-xylose biosynthesis]
5. UDP-α-D-glucuronate + H+ => UDP-α-D-xylose + CO2 (EC 4.1.1.35; UDP-GLUCURONATE-DECARBOXYLASE-RXN)
   enzyme: UDP-xylose synthase, encoded by PAV_SC0000862.1_G460.1.MK, PAV_SC0000130.1_G1070.1.MK, PAV_SC0000130.1_G1080.1.MK, PAV_SC0000174.1_G300.1.MK, PAV_SC0000467.1_G270.1.MK, PAV_CO4076937.1_G010.1.MK, PAV_SC0000554.1_G1350.1.MK, PAV_SC0004593.1_G010.1.MK
[UDP-D-apiose biosynthesis (from UDP-D-glucuronate)]
6. H+ + UDP-α-D-glucuronate => UDP-D-apiose + CO2 (EC 4.1.1; RXN-7770)
[UDP-α-D-galacturonate biosynthesis I (from UDP-D-glucuronate)]
7. UDP-α-D-glucuronate => UDP-α-D-galacturonate (EC 5.1.3.6; UDP-GLUCURONATE-4-EPIMERASE-RXN)
   enzyme: UDP-glucuronate 4-epimerase, encoded by PAV_SC0006496.1_G010.1.MK, PAV_SC0000764.1_G310.1.MK, PAV_SC0000100.1_G490.1.MK, PAV_SC0001102.1_G1040.1.MK, PAV_SC0000370.1_G770.1.MK, PAV_SC0000017.1_G120.1.MK
[UDP-β-L-arabinose biosynthesis I (from UDP-α-D-xylose)]
8. UDP-α-D-xylose <=> UDP-β-L-arabinopyranose (EC 5.1.3.5; UDP-ARABINOSE-4-EPIMERASE-RXN)
   enzyme: UDP-xylose 4-epimerase, encoded by PAV_SC0001110.1_G280.1.MK, PAV_SC0001543.1_G240.1.MK, PAV_SC0000355.1_G060.1.MK

Genes (26): PAV_SC0000800.1_G1780.1.MK, PAV_SC0000352.1_G240.1.MK, PAV_SC0000428.1_G830.1.MK, PAV_SC0003835.1_G260.1.MK, NRS/ER, PAV_SC0000877.1_G1770.1.MK, PAV_SC0000928.1_G030.1.MK, UGD1, PAV_SC0000023.1_G530.1.MK, PAV_SC0000862.1_G460.1.MK, PAV_SC0000130.1_G1070.1.MK, PAV_SC0000130.1_G1080.1.MK, PAV_SC0000174.1_G300.1.MK, PAV_SC0000467.1_G270.1.MK, PAV_CO4076937.1_G010.1.MK, PAV_SC0000554.1_G1350.1.MK, UXS1, PAV_SC0006496.1_G010.1.MK, PAV_SC0000764.1_G310.1.MK, PAV_SC0000100.1_G490.1.MK, PAV_SC0001102.1_G1040.1.MK, GAE5, GAE4, MUR4, PAV_SC0001543.1_G240.1.MK, PAV_SC0000355.1_G060.1.MK

Identifier: PWY-5114
Pathway class: Metabolite Interconversion; UDP-sugar Biosynthesis
Sub-pathways: UDP-α-D-galacturonate biosynthesis I (from UDP-D-glucuronate); UDP-α-D-xylose biosynthesis; UDP-β-L-arabinose biosynthesis I (from UDP-α-D-xylose); UDP-β-L-rhamnose biosynthesis
Linked pathways: UDP-α-D-galacturonate -> UDP-α-D-galacturonate biosynthesis II (from D-galacturonate); UDP-β-L-arabinopyranose -> UDP-β-L-arabinose biosynthesis II (from β-L-arabinose)
Evidence in the reference record: computational

Summary (from the reference record of this pathway):
This super-pathway shows the interconnectivity of UDP-sugars in plants. For additional details on the various sugars, see the individual subpathways.
